# Folate biosynthesis - Truepera radiovictrix
KEGG pathway tra00790
Organism: Truepera radiovictrix (Prokaryotes > Bacteria > Deinococcota > Truepera)
Genes are placed on KEGG's reference pathway by orthology. The organism may not use every step.
Class: Metabolism > Metabolism of cofactors and vitamins

[Molybdenum cofactor biosynthesis, GTP => molybdenum cofactor (module M00880, complete in this genome)]
1. GTP => (8S)-3',8-Cyclo-7,8-dihydroguanosine 5'-triphosphate. GTP + S-Adenosyl-L-methionine + Reduced acceptor <=> (8S)-3',8-Cyclo-7,8-dihydroguanosine 5'-triphosphate + 5'-Deoxyadenosine + L-Methionine + Acceptor (R09394, EC 4.1.99.22). Catalysed by GTP 3',8-cyclase: Trad_2768.
2. (8S)-3',8-Cyclo-7,8-dihydroguanosine 5'-triphosphate => Precursor Z. (8S)-3',8-Cyclo-7,8-dihydroguanosine 5'-triphosphate + H2O <=> Precursor Z + Diphosphate (R11372, EC 4.6.1.17). Catalysed by cyclic pyranopterin monophosphate synthase: Trad_0821.
3. Precursor Z => Molybdopterin. Precursor Z + 2 Thiocarboxy-[sulfur-carrier protein] <=> Molybdopterin + 2 Sulfur-carrier protein (R09395, EC 2.8.1.12). Catalysed by MoaE-MoaD fusion protein: Trad_2268.
4. Molybdopterin => Adenylated molybdopterin. ATP + Molybdopterin <=> Diphosphate + Adenylated molybdopterin (R09726, EC 2.7.7.75). Catalysed by molybdopterin adenylyltransferase: Trad_2210.
5. Adenylated molybdopterin => Molybdoenzyme molybdenum cofactor. Adenylated molybdopterin + Molybdate <=> Molybdoenzyme molybdenum cofactor + AMP + H2O (R09735, EC 2.10.1.1). Catalysed by molybdopterin molybdotransferase: Trad_2391.

[Tetrahydrofolate biosynthesis, GTP => THF (module M00126, partly present)]
1. GTP => Formamidopyrimidine nucleoside triphosphate. GTP + H2O <=> Formamidopyrimidine nucleoside triphosphate (R00428, EC 3.5.4.16). Catalysed by GTP cyclohydrolase IA: Trad_0350.
2. Formamidopyrimidine nucleoside triphosphate => 2,5-Diaminopyrimidine nucleoside triphosphate. Formamidopyrimidine nucleoside triphosphate + H2O <=> 2,5-Diaminopyrimidine nucleoside triphosphate + Formate (R05046, EC 3.5.4.16). Catalysed by GTP cyclohydrolase IA: Trad_0350.
3. 2,5-Diaminopyrimidine nucleoside triphosphate <=> 2,5-Diamino-6-(5'-triphosphoryl-3',4'-trihydroxy-2'-oxopentyl)-amino-4-oxopyrimidine (R05048, EC 3.5.4.16). Catalysed by GTP cyclohydrolase IA: Trad_0350.
4. 2,5-Diamino-6-(5'-triphosphoryl-3',4'-trihydroxy-2'-oxopentyl)-amino-4-oxopyrimidine => 7,8-Dihydroneopterin 3'-triphosphate. 7,8-Dihydroneopterin 3'-triphosphate + H2O <=> 2,5-Diamino-6-(5'-triphosphoryl-3',4'-trihydroxy-2'-oxopentyl)-amino-4-oxopyrimidine (R04639, EC 3.5.4.16). Catalysed by GTP cyclohydrolase IA: Trad_0350.
5. 7,8-Dihydroneopterin 3'-triphosphate => Dihydroneopterin phosphate. Reaction R04638. No gene is listed for this step.
6. Dihydroneopterin phosphate => 7,8-Dihydroneopterin. Reaction R04621. No gene is listed for this step.
* Alternative to steps 5-6: 7,8-Dihydroneopterin 3'-triphosphate => 7,8-Dihydroneopterin. 7,8-Dihydroneopterin 3'-triphosphate + 3 H2O <=> 7,8-Dihydroneopterin + 3 Orthophosphate (R04620, EC 3.1.3.1). Catalysed by alkaline phosphatase: Trad_0557.
7. 7,8-Dihydroneopterin => 6-(Hydroxymethyl)-7,8-dihydropterin. 7,8-Dihydroneopterin <=> Glycolaldehyde + 6-(Hydroxymethyl)-7,8-dihydropterin (R03504, EC 4.1.2.25). Catalysed by 7,8-dihydroneopterin aldolase/epimerase/oxygenase: Trad_1464.
8. 6-(Hydroxymethyl)-7,8-dihydropterin => 6-Hydroxymethyl-7,8-dihydropterin diphosphate. ATP + 6-(Hydroxymethyl)-7,8-dihydropterin <=> AMP + 6-Hydroxymethyl-7,8-dihydropterin diphosphate (R03503, EC 2.7.6.3). Catalysed by 2-amino-4-hydroxy-6-hydroxymethyldihydropteridine diphosphokinase: Trad_1465.
9. From the product of step 7: 6-(Hydroxymethyl)-7,8-dihydropterin => Dihydropteroate. 6-(Hydroxymethyl)-7,8-dihydropterin + 4-Aminobenzoate <=> Dihydropteroate + H2O (R03066, EC 2.5.1.15). Catalysed by dihydropteroate synthase: Trad_1463.
10. From the product of step 8: 6-Hydroxymethyl-7,8-dihydropterin diphosphate => Dihydropteroate. 6-Hydroxymethyl-7,8-dihydropterin diphosphate + 4-Aminobenzoate <=> Diphosphate + Dihydropteroate (R03067, EC 2.5.1.15). Catalysed by dihydropteroate synthase: Trad_1463.
11. Dihydropteroate => Dihydrofolate. ATP + Dihydropteroate + L-Glutamate <=> ADP + Orthophosphate + Dihydrofolate (R02237, EC 6.3.2.12, 6.3.2.17). Catalysed by dihydrofolate synthase / folylpolyglutamate synthase: Trad_1462, Trad_2008.
12. Dihydrofolate <=> Tetrahydrofolate. Reaction R00936 or R00939. No gene is listed for this step.

[Further reactions]
* GTP => 2,5-Diamino-6-(5-phospho-D-ribosylamino)pyrimidin-4(3H)-one. GTP + 4 H2O <=> Formate + 2,5-Diamino-6-(5-phospho-D-ribosylamino)pyrimidin-4(3H)-one + 2 Orthophosphate (R00425, EC 3.5.4.25). Catalysed by 3,4-dihydroxy 2-butanone 4-phosphate synthase / GTP cyclohydrolase II: Trad_0268.
* 7,8-Dihydroneopterin => 7,8-Dihydroxanthopterin. 7,8-Dihydroneopterin + Oxygen <=> 7,8-Dihydroxanthopterin + Formate + Glycolaldehyde (R11037, EC 1.13.11.81). Catalysed by 7,8-dihydroneopterin aldolase/epimerase/oxygenase: Trad_1464.
* 7,8-Dihydroneopterin <=> 7,8-Dihydromonapterin (R11073, EC 5.1.99.8). Catalysed by 7,8-dihydroneopterin aldolase/epimerase/oxygenase: Trad_1464.
* Tetrahydrofolate <=> THF-L-glutamate. ATP + Tetrahydrofolate + L-Glutamate <=> ADP + Orthophosphate + THF-L-glutamate (R00942, EC 6.3.2.17). Catalysed by dihydrofolate synthase / folylpolyglutamate synthase: Trad_1462, Trad_2008.
* Molybdoenzyme molybdenum cofactor => Guanylyl molybdenum cofactor. Molybdoenzyme molybdenum cofactor + GTP <=> Guanylyl molybdenum cofactor + Diphosphate (R11581, EC 2.7.7.77). Catalysed by molybdenum cofactor guanylyltransferase: Trad_0581.
* Chorismate => 4-Amino-4-deoxychorismate. Chorismate + L-Glutamine <=> 4-Amino-4-deoxychorismate + L-Glutamate (R01716, EC 2.6.1.85). Catalysed by para-aminobenzoate synthetase / 4-amino-4-deoxychorismate lyase: Trad_0507.
* 4-Amino-4-deoxychorismate => 4-Aminobenzoate. 4-Amino-4-deoxychorismate <=> 4-Aminobenzoate + Pyruvate (R05553, EC 4.1.3.38). Catalysed by para-aminobenzoate synthetase / 4-amino-4-deoxychorismate lyase: Trad_0507.
* THF-polyglutamate <=> THF-polyglutamate. ATP + THF-polyglutamate(n) + L-Glutamate <=> ADP + Orthophosphate + THF-polyglutamate(n+1) (R04241, EC 6.3.2.17). Catalysed by dihydrofolate synthase / folylpolyglutamate synthase: Trad_1462, Trad_2008.

[Compounds on the reference map, across all species]
GTP; Tetrahydrofolate; 5-Phospho-alpha-D-ribose 1-diphosphate; 4-Hydroxybenzoate; Chorismate; Glycolaldehyde; Dihydrobiopterin; Tetrahydrobiopterin; Dihydrofolate; Folate; 4-Aminobenzoate; Sepiapterin; Dihydropteroate; 5,6,7,8-Tetrahydromethanopterin; 6-(Hydroxymethyl)-7,8-dihydropterin; 2,5-Diamino-6-(5-phospho-D-ribosylamino)pyrimidin-4(3H)-one; Pyrimidodiazepine; 7,8-Dihydrobiopterin; THF-polyglutamate; 6-Pyruvoyltetrahydropterin; 6-Lactoyl-5,6,7,8-tetrahydropterin; 6-Hydroxymethyl-7,8-dihydropterin diphosphate; 7,8-Dihydroneopterin; 7,8-Dihydroneopterin 3'-triphosphate; Formamidopyrimidine nucleoside triphosphate; 2,5-Diaminopyrimidine nucleoside triphosphate; Molybdopterin; Dihydroneopterin phosphate; Neopterin; 7,8-Dihydromethanopterin; 2,5-Diamino-6-(5'-triphosphoryl-3',4'-trihydroxy-2'-oxopentyl)-amino-4-oxopyrimidine; Biopterin; THF-L-glutamate; 4-Amino-4-deoxychorismate; 4a-Hydroxytetrahydrobiopterin; 7-Cyano-7-carbaguanine; 7-Aminomethyl-7-carbaguanine; Molybdoenzyme molybdenum cofactor; Precursor Z; Tetrahydrosarcinapterin; Adenylated molybdopterin; Guanylyl molybdenum cofactor; 6-Carboxy-5,6,7,8-tetrahydropterin; 7-Carboxy-7-carbaguanine; L-threo-Tetrahydrobiopterin; 4-(beta-D-Ribofuranosyl)aniline 5'-phosphate; N-[(7,8-Dihydropterin-6-yl)methyl]-4-(beta-D-ribofuranosyl)aniline 5'-phosphate; 7,8-Dihydroneopterin 2'-phosphate; 7,8-Dihydroneopterin 2',3'-cyclic phosphate; 5,6,7,8-Tetrahydromonapterin; 7,8-Dihydromonapterin; 7,8-Dihydroxanthopterin; 7,8-Dihydromonapterin 3'-triphosphate; 4-(beta-D-Ribofuranosyl)phenol 5'-phosphate; (8S)-3',8-Cyclo-7,8-dihydroguanosine 5'-triphosphate; Cytidylyl molybdenum cofactor; Thio-molybdenum cofactor; 6-(1'-Hydroxy-2'-oxopropyl)-tetrahydropterin

[Modules complete in this genome]
* Molybdenum cofactor biosynthesis, GTP => molybdenum cofactor (M00880)

[Related pathways]
* Purine metabolism; Benzoate degradation; Phenylalanine, tyrosine and tryptophan biosynthesis; One carbon pool by folate; Methane metabolism
